A KEGG organism pathway
Organism: Chryseobacterium carnipullorum (Prokaryotes > Bacteria > Bacteroidota > Chryseobacterium)
Genes are placed on KEGG's reference pathway by orthology. The organism may not use every step.

## Reaction sequence 1
Step 1: D-Ribulose 5-phosphate <=> D-Arabinose 5-phosphate. D-Arabinose 5-phosphate <=> D-Ribulose 5-phosphate (R01530, EC 5.3.1.13). Catalysed by arabinose-5-phosphate isomerase: EG346_17795.
Step 2: D-Arabinose 5-phosphate => 3-Deoxy-D-manno-octulosonate 8-phosphate. 3-Deoxy-D-manno-octulosonate 8-phosphate + Orthophosphate <=> Phosphoenolpyruvate + D-Arabinose 5-phosphate + H2O (R03254, EC 2.5.1.55). Catalysed by 2-dehydro-3-deoxyphosphooctonate aldolase (KDO 8-P synthase): EG346_18660.
Step 3: 3-Deoxy-D-manno-octulosonate 8-phosphate => 3-Deoxy-D-manno-octulosonate. 3-Deoxy-D-manno-octulosonate 8-phosphate + H2O <=> 3-Deoxy-D-manno-octulosonate + Orthophosphate (R03350, EC 3.1.3.45). Catalysed by 3-deoxy-D-manno-octulosonate 8-phosphate phosphatase (KDO 8-P phosphatase): EG346_06540.
Step 4: 3-Deoxy-D-manno-octulosonate => CMP-3-deoxy-D-manno-octulosonate. CTP + 3-Deoxy-D-manno-octulosonate <=> Diphosphate + CMP-3-deoxy-D-manno-octulosonate (R03351, EC 2.7.7.38). Catalysed by 3-deoxy-manno-octulosonate cytidylyltransferase (CMP-KDO synthetase): kdsB (EG346_18580).

## Reaction sequence 2
Step 1: D-Glucose 1-phosphate => dTDP-glucose. dTTP + D-Glucose 1-phosphate <=> Diphosphate + dTDP-glucose (R02328, EC 2.7.7.24). Catalysed by glucose-1-phosphate thymidylyltransferase: EG346_03355, rfbA (EG346_04390).
Step 2: dTDP-glucose => dTDP-4-oxo-6-deoxy-D-glucose. dTDP-glucose <=> dTDP-4-oxo-6-deoxy-D-glucose + H2O (R06513, EC 4.2.1.46). Catalysed by dTDP-glucose 4,6-dehydratase: rfbB (EG346_04380).
Step 3: dTDP-4-oxo-6-deoxy-D-glucose <=> dTDP-4-dehydro-beta-L-rhamnose (R06514, EC 5.1.3.13). Catalysed by dTDP-4-dehydrorhamnose 3,5-epimerase: rfbC (EG346_11920).
Step 4: dTDP-4-dehydro-beta-L-rhamnose => dTDP-L-rhamnose. dTDP-L-rhamnose + NADP+ <=> dTDP-4-dehydro-beta-L-rhamnose + NADPH + H+ (R02777, EC 1.1.1.133). Catalysed by dTDP-4-dehydrorhamnose reductase: rfbD (EG346_08410).

## Reaction sequence 3 (genes listed for only part of it)
Step 1: UDP-N-acetyl-alpha-D-glucosamine => UDP-N-acetyl-2-amino-2-deoxy-D-glucuronate. UDP-N-acetyl-alpha-D-glucosamine + 2 NAD+ + H2O <=> UDP-N-acetyl-2-amino-2-deoxy-D-glucuronate + 2 NADH + 2 H+ (R00421, EC 1.1.1.136). Catalysed by UDP-N-acetyl-D-glucosamine/UDP-N-acetyl-D-galactosamine dehydrogenase: EG346_11865.
Step 2: UDP-N-acetyl-2-amino-2-deoxy-D-glucuronate <=> UDP-N-acetyl-D-galactosaminuronic acid. Reaction R08706. No gene is listed for this step.
Step 3: From the substrate of step 1: UDP-N-acetyl-alpha-D-glucosamine => UDP-N-acetyl-D-galactosamine. Reaction R00418. No gene is listed for this step.
Step 4: UDP-N-acetyl-D-galactosamine => UDP-N-acetyl-D-galactosaminuronic acid. UDP-N-acetyl-D-galactosamine + 2 NAD+ + H2O <=> UDP-N-acetyl-D-galactosaminuronic acid + 2 NADH + 2 H+ (R06894, EC 1.1.1.-). Catalysed by UDP-N-acetyl-D-glucosamine/UDP-N-acetyl-D-galactosamine dehydrogenase: EG346_11865.

## Further reactions
- UDP-glucose => UDP-glucuronate. UDP-glucose + H2O + 2 NAD+ <=> UDP-glucuronate + 2 NADH + 2 H+ (R00286, EC 1.1.1.22). Catalysed by UDPglucose 6-dehydrogenase: EG346_04375.
- UDP-2-acetamido-2-deoxy-alpha-D-ribo-hex-3-uluronate => UDP-2-acetamido-3-amino-2,3-dideoxy-alpha-D-glucuronate. UDP-2-acetamido-2-deoxy-alpha-D-ribo-hex-3-uluronate + L-Glutamate <=> UDP-2-acetamido-3-amino-2,3-dideoxy-alpha-D-glucuronate + 2-Oxoglutarate (R10141, EC 2.6.1.98). Catalysed by UDP-2-acetamido-2-deoxy-ribo-hexuluronate aminotransferase: EG346_22375.
- dTDP-4-oxo-6-deoxy-D-glucose => dTDP-4-amino-4,6-dideoxy-D-galactose. dTDP-4-amino-4,6-dideoxy-D-galactose + 2-Oxoglutarate <=> dTDP-4-oxo-6-deoxy-D-glucose + L-Glutamate (R04438, EC 2.6.1.59). Catalysed by dTDP-4-amino-4,6-dideoxygalactose transaminase: EG346_04440.
- D-Mannose 1-phosphate <=> GDP-mannose. GTP + D-Mannose 1-phosphate <=> Diphosphate + GDP-mannose (R00885, EC 2.7.7.13). Catalysed by mannose-1-phosphate guanylyltransferase: EG346_06270.

The pathway described above: O-Antigen nucleotide sugar biosynthesis - Chryseobacterium carnipullorum
KEGG pathway ccau00541
Class: Metabolism > Glycan biosynthesis and metabolism

## Modules complete in this genome
- CMP-KDO biosynthesis, ribulose-5P => CMP-KDO (M00063)
- dTDP-L-Rha biosynthesis, Glc-1P => dTDP-L-Rha (M00793)
